Organism: Bacteroides sp. 1_1_30
Category: Metabolite Pathway / Metabolic
Propagated by homology from SMP0001037

## Reactions among these elements
1. Tetradecanoyl-CoA  + Hydrogen Ion + an oxidized electron-transfer flavoprotein  => Reduced electron-transfer flavoprotein + (2E)-Tetradecenoyl-CoA

## Proteins
AMP-binding protein; 3-oxoacyl-[acyl-carrier-protein] synthase 2; Ketosynthase

## Genes in the diagram
menB, HMPREF0127_02396, HMPREF0127_01736, HMPREF0127_01886

## Compounds and other labels in the diagram
(2E)-Tetradecenoyl-CoA; 3-Hydroxytetradecanoyl-CoA; 3-Oxotetradecanoyl-CoA; Acetyl-CoA; Adenosine monophosphate; Adenosine triphosphate; an oxidized electron-transfer flavoprotein ; Coenzyme A; Fatty acid; Hydrogen Ion; Lauroyl-CoA; Myristic acid; NAD; NADH; Protein; Reduced electron-transfer flavoprotein; Tetradecanoyl-CoA ; Water

## Summary
Fatty acid oxidation is also known as beta-oxidation. Fatty acids are an important energy source because they are anhydrous and can be reduced. Fatty acids are good sources of energy as they yield more energy than carbohydrates. The fatty acid oxidation pathway degrades fatty acids into acetyl-CoA under anaerobic and aerobic conditions. Enzymes of this pathway can process short and long chain fatty acids. The first step in the pathway is the conversion of acyl-CoA to enoyl-CoA. The pathway continues in a cycle, each turn removing two carbon atoms from the input acyl-CoA to produce acetyl-CoA. Each turn also produces NADH.

Pathway: Fatty Acid Oxidation (Myristate) (SMP0374531, PW380458)